Purine biosynthesis in Geodermatophilaceae bacterium NBWT11

Genome GCA_014218215.1 (Actinomycetota); 18 of 20 orthologous groups present.

- PurF, Glutamine phosphoribosylpyrophosphate amidotransferase (COG0034; EC 2.4.2.14): F1C76_06945 (QNG36359.1, 526 aa)
- PurD, Phosphoribosylamine-glycine ligase (COG0151; EC 6.3.4.13): F1C76_07020 (QNG36374.1, 424 aa)
- PurN, Folate-dependent phosphoribosylglycinamide formyltransferase (COG0299; EC 2.1.2.2): F1C76_05190 (QNG36061.1, 198 aa)
- PurT, Formate-dependent phosphoribosylglycinamide formyltransferase (COG0027; EC 2.1.2.-): F1C76_16065 (QNG37896.1, 396 aa)
- PurU, Formyltetrahydrofolate hydrolase (COG0788; EC 3.5.1.10): F1C76_00485 (QNG35288.1, 293 aa)
- PurL1, Phosphoribosylformylglycinamidine (FGAM) synthase, synthetase domain (COG0046; EC 6.3.5.3): F1C76_06970 (QNG36364.1, 756 aa)
- PurL2, Phosphoribosylformylglycinamidine (FGAM) synthase, glutamine amidotransferase domain (COG0047; EC 6.3.5.3): F1C76_06975 (QNG36365.1, 225 aa)
- PurS, Phosphoribosylformylglycinamidine (FGAM) synthase, PurS subunit (COG1828; EC 6.3.5.3): F1C76_06980 (QNG36366.1, 82 aa)
- PurM, Phosphoribosylaminoimidazole (AIR) synthetase (COG0150; EC 6.3.3.1): F1C76_06940 (QNG36358.1, 353 aa)
- PurK, Phosphoribosylaminoimidazole carboxylase (NCAIR synthetase) (COG0026; EC 6.3.4.18): F1C76_04905 (QNG39019.1, 397 aa)
- PurE, Phosphoribosylcarboxyaminoimidazole (NCAIR) mutase (COG0041; EC 5.4.99.18): F1C76_04900 (QNG36013.1, 169 aa)
- PurC, Phosphoribosylaminoimidazole-succinocarboxamide (SAICAR) synthase (COG0152; EC 6.3.2.6): F1C76_07005 (QNG36371.1, 284 aa)
- PurB, Adenylosuccinate lyase (COG0015; EC 4.3.2.2): F1C76_06725 (QNG36320.1, 440 aa), F1C76_07010 (QNG36372.1, 435 aa)
- PurH, Phosphoribosylaminoimidazolecarboxamide formyltransferase (AICAR transformylase) (COG0138; EC 2.1.2.3): F1C76_05185 (QNG39026.1, 517 aa)
- PurA, Adenylosuccinate synthase (COG0104; EC 6.3.4.4): F1C76_07030 (QNG36376.1, 429 aa)
- GuaB, IMP dehydrogenase/GMP reductase (COG0516; EC 1.1.1.205): F1C76_05270 (QNG36076.1, 373 aa), F1C76_05275 (QNG36077.1, 504 aa), F1C76_11675 (QNG37162.1, 477 aa)
- GuaA1, GMP synthase, glutamine amidotransferase domain (COG0518; EC 6.3.5.2): F1C76_05265 (QNG36075.1, 520 aa), F1C76_09670 (QNG36829.1, 236 aa), F1C76_17910 (QNG38192.1, 244 aa)
- GuaA2, GMP synthase, PP-ATPase domain/subunit (COG0519; EC 6.3.5.2): F1C76_05265 (QNG36075.1, 520 aa)
Not found in this genome: PurP (COG1759), PurO (COG3363)
